A KEGG organism pathway
Organism: Culex pipiens pallens (northern house mosquito) (Eukaryotes > Animals > Insects > Diptera)
The steps and any description are KEGG's general ones. This genome's genes are matched to them by orthology.

## Reactions
- L-Tyrosine => L-Tyrosyl-tRNA(Tyr). ATP + L-Tyrosine + tRNA(Tyr) <=> AMP + Diphosphate + L-Tyrosyl-tRNA(Tyr) (R02918, EC 6.1.1.1). Catalysed by tyrosyl-tRNA synthetase: TyrRS (120429898), TyrRS-m (120431369).
- L-Alanine => L-Alanyl-tRNA. ATP + L-Alanine + tRNA(Ala) <=> AMP + Diphosphate + L-Alanyl-tRNA (R03038, EC 6.1.1.7). Catalysed by alanyl-tRNA synthetase: AlaRS-m (120421540), AlaRS (120413843).
- L-Arginine => L-Arginyl-tRNA(Arg). ATP + L-Arginine + tRNA(Arg) <=> AMP + Diphosphate + L-Arginyl-tRNA(Arg) (R03646, EC 6.1.1.19). Catalysed by arginyl-tRNA synthetase: ArgRS (120419554), ArgRS-m (120420571).
- L-Asparagine => L-Asparaginyl-tRNA(Asn). ATP + L-Asparagine + tRNA(Asn) <=> AMP + Diphosphate + L-Asparaginyl-tRNA(Asn) (R03648, EC 6.1.1.22). Catalysed by asparaginyl-tRNA synthetase: AsnRS-m (120427009), AsnRS (120430393).
- L-Asparaginyl-tRNA(Asn) => L-Aspartyl-tRNA(Asn). L-Asparaginyl-tRNA(Asn) + L-Glutamate + Orthophosphate + ADP <=> L-Aspartyl-tRNA(Asn) + L-Glutamine + ATP + H2O (R04212, EC 6.3.5.6). Catalysed by aspartyl-tRNA(Asn)/glutamyl-tRNA(Gln) amidotransferase subunit B: GatB (120425741); aspartyl-tRNA(Asn)/glutamyl-tRNA(Gln) amidotransferase subunit C: 120414582, 120416026, GatC (120418103), 120412415, 120412578, 120421472, 120431543, 120431629, 120423143, 128092572, 128093685.
- L-Cysteine => L-Cysteinyl-tRNA(Cys). ATP + L-Cysteine + tRNA(Cys) <=> AMP + Diphosphate + L-Cysteinyl-tRNA(Cys) (R03650, EC 6.1.1.16). Catalysed by cysteinyl-tRNA synthetase: CysRS (120426514), CysRS-m (120419169).
- L-Glutamine => Glutaminyl-tRNA. ATP + L-Glutamine + tRNA(Gln) <=> AMP + Diphosphate + Glutaminyl-tRNA (R03652, EC 6.1.1.18). Catalysed by glutaminyl-tRNA synthetase: GlnRS (120419553).
- Glutaminyl-tRNA => L-Glutamyl-tRNA(Gln). Glutaminyl-tRNA + L-Glutamate + Orthophosphate + ADP <=> L-Glutamyl-tRNA(Gln) + L-Glutamine + ATP + H2O (R03905, EC 6.3.5.7). Catalysed by aspartyl-tRNA(Asn)/glutamyl-tRNA(Gln) amidotransferase subunit B: GatB; aspartyl-tRNA(Asn)/glutamyl-tRNA(Gln) amidotransferase subunit C: 120414582, 120416026, GatC, 120412415, 120412578, 120421472, 120431543, 120431629, 120423143, 128092572, 128093685.
- Glycine => Glycyl-tRNA(Gly). ATP + Glycine + tRNA(Gly) <=> AMP + Diphosphate + Glycyl-tRNA(Gly) (R03654, EC 6.1.1.14). Catalysed by glycyl-tRNA synthetase: GlyRS (120414587).
- L-Histidine => L-Histidyl-tRNA(His). ATP + L-Histidine + tRNA(His) <=> AMP + Diphosphate + L-Histidyl-tRNA(His) (R03655, EC 6.1.1.21). Catalysed by histidyl-tRNA synthetase: HisRS (120420212).
- L-Isoleucine => L-Isoleucyl-tRNA(Ile). ATP + L-Isoleucine + tRNA(Ile) <=> AMP + Diphosphate + L-Isoleucyl-tRNA(Ile) (R03656, EC 6.1.1.5). Catalysed by isoleucyl-tRNA synthetase: IleRS (120417045), IleRS-m (120430220).
- L-Leucine => L-Leucyl-tRNA. ATP + L-Leucine + tRNA(Leu) <=> AMP + Diphosphate + L-Leucyl-tRNA (R03657, EC 6.1.1.4). Catalysed by leucyl-tRNA synthetase: LeuRS-m (120419096), LeuRS (120422403).
- L-Lysine => L-Lysyl-tRNA. ATP + L-Lysine + tRNA(Lys) <=> AMP + Diphosphate + L-Lysyl-tRNA (R03658, EC 6.1.1.6). Catalysed by lysyl-tRNA synthetase, class II: LysRS (120422466).
- L-Methionine => L-Methionyl-tRNA. ATP + L-Methionine + tRNA(Met) <=> AMP + Diphosphate + L-Methionyl-tRNA (R03659, EC 6.1.1.10). Catalysed by methionyl-tRNA synthetase: MetRS-m (120427164), MetRS (120412675).
- L-Methionyl-tRNA + 10-Formyltetrahydrofolate <=> Tetrahydrofolate + N-Formylmethionyl-tRNA (R03940, EC 2.1.2.9). Catalysed by methionyl-tRNA formyltransferase: 120422081.
- L-Phenylalanine => L-Phenylalanyl-tRNA(Phe). ATP + L-Phenylalanine + tRNA(Phe) <=> AMP + Diphosphate + L-Phenylalanyl-tRNA(Phe) (R03660, EC 6.1.1.20). Catalysed by phenylalanyl-tRNA synthetase alpha chain: alpha-PheRS (120427410), PheRS-m (128092786); phenylalanyl-tRNA synthetase beta chain: beta-PheRS (120423560).
- L-Proline => L-Prolyl-tRNA(Pro). ATP + L-Proline + tRNA(Pro) <=> AMP + Diphosphate + L-Prolyl-tRNA(Pro) (R03661, EC 6.1.1.15). Catalysed by bifunctional glutamyl/prolyl-tRNA synthetase: 120429000.
- L-Serine => L-Seryl-tRNA(Ser). ATP + L-Serine + tRNA(Ser) <=> AMP + Diphosphate + L-Seryl-tRNA(Ser) (R03662, EC 6.1.1.11). Catalysed by seryl-tRNA synthetase: SerRS-m (120412989), SerRS (120432423), Slimp (120414267).
- L-Threonine => L-Threonyl-tRNA(Thr). ATP + L-Threonine + tRNA(Thr) <=> AMP + Diphosphate + L-Threonyl-tRNA(Thr) (R03663, EC 6.1.1.3). Catalysed by threonyl-tRNA synthetase: 120417603, 120412463.
- L-Tryptophan => L-Tryptophanyl-tRNA(Trp). ATP + L-Tryptophan + tRNA(Trp) <=> AMP + Diphosphate + L-Tryptophanyl-tRNA(Trp) (R03664, EC 6.1.1.2). Catalysed by tryptophanyl-tRNA synthetase: TrpRS (120424946), TrpRS-m (120422160).
- L-Valine => L-Valyl-tRNA(Val). ATP + L-Valine + tRNA(Val) <=> AMP + Diphosphate + L-Valyl-tRNA(Val) (R03665, EC 6.1.1.9). Catalysed by valyl-tRNA synthetase: ValRS (120415874), ValRS-m (120418934).
- L-Aspartate => L-Aspartyl-tRNA(Asp). tRNA(Asp) + L-Aspartate + ATP <=> L-Aspartyl-tRNA(Asp) + Diphosphate + AMP (R05577, EC 6.1.1.12). Catalysed by aspartyl-tRNA synthetase: AspRS-m (120413863); aspartyl-tRNA synthetase: AspRS (120428619).
- L-Glutamate => L-Glutamyl-tRNA(Glu). tRNA(Glu) + L-Glutamate + ATP <=> L-Glutamyl-tRNA(Glu) + Diphosphate + AMP (R05578, EC 6.1.1.17). Catalysed by glutamyl-tRNA synthetase: GluRS-m (120417335); bifunctional glutamyl/prolyl-tRNA synthetase: 120429000.
- L-Serine => L-Seryl-tRNA(Sec). ATP + L-Serine + tRNA(Sec) <=> AMP + Diphosphate + L-Seryl-tRNA(Sec) (R08218, EC 6.1.1.11). Catalysed by seryl-tRNA synthetase: SerRS-m, SerRS, Slimp.
- L-Seryl-tRNA(Sec) => O-Phosphoseryl-tRNA(Sec). L-Seryl-tRNA(Sec) + ATP <=> O-Phosphoseryl-tRNA(Sec) + ADP (R08223, EC 2.7.1.164). Catalysed by O-phosphoseryl-tRNA(Sec) kinase: Pstk (120418875).
- O-Phosphoseryl-tRNA(Sec) => L-Selenocysteinyl-tRNA(Sec). O-Phosphoseryl-tRNA(Sec) + Selenophosphoric acid + H2O <=> L-Selenocysteinyl-tRNA(Sec) + 2 Orthophosphate (R08224, EC 2.9.1.2). Catalysed by O-phospho-L-seryl-tRNASec:L-selenocysteinyl-tRNA synthase: 120419257.

Name of this pathway: Aminoacyl-tRNA biosynthesis - Culex pipiens pallens (northern house mosquito)
KEGG pathway cpii00970
Class: Genetic Information Processing > Translation
